Organism: Beta vulgaris
Source: MapMan bin assignment (PLAZA 5.0)

Mevalonate pathway (8):
EL10Ac5g11993, EL10Ac9g22667, EL10Ac4g09340, EL10Ac9g21559, EL10Ac4g09961, EL10Ac4g07552, EL10Ac5g12715, EL10Ac5g12977

Methylerythritol phosphate (MEP) pathway (9):
EL10Ac1g02312, EL10Ac1g02313, EL10Ac2g02576, EL10Ac3g06524, EL10Ac6g13846, EL10Ac6g13962, EL10Ac6g15182, EL10Ac9g21764, EL10Ac9g22507

Isoprenyl diphosphate biosynthesis (4):
EL10Ac4g07539, EL10Ac6g14894, EL10Ac8g20275, EL10Ac9g21321

Terpene biosynthesis (20):
EL10Ac2g03615, EL10Ac2g03619, EL10Ac4g07996, EL10Ac4g08034, EL10Ac4g08770, EL10Ac4g09942, EL10Ac5g11880, EL10Ac6g13278, EL10Ac6g14647, EL10Ac7g16470, EL10Ac7g16471, EL10Ac7g17053, EL10Ac7g18118, EL10Ac8g20302, EL10Ac8g20304, EL10Ac8g20305, EL10As6g23677, EL10As6g23679, EL10As6g23687, EL10As8g23918

Cycloartenol biosynthesis (5):
EL10Ac1g02341, EL10Ac5g11880, EL10Ac6g15589, EL10Ac9g21654, EL10Ac9g21655

Carotenoid biosynthesis (18):
EL10Ac2g04335, EL10Ac4g09433, EL10Ac6g15742, EL10Ac3g07392, EL10Ac7g16711, EL10Ac2g04567, EL10Ac5g11809, EL10Ac4g09172, EL10Ac6g13596, EL10Ac4g10359, EL10Ac4g08913, EL10Ac6g15342, EL10Ac7g18238, EL10Ac4g10358, EL10Ac3g07193, EL10Ac3g05423, EL10Ac4g09803, EL10Ac5g11995

MapMan bin: Secondary metabolism > terpenoids
Identifier: 9.1
Parent bin: Secondary metabolism
Child terms with annotated genes: Secondary metabolism > terpenoids > mevalonate pathway (8); Secondary metabolism > terpenoids > methylerythritol phosphate (MEP) pathway (9); Secondary metabolism > terpenoids > isoprenyl diphosphate biosynthesis (4); Secondary metabolism > terpenoids > terpene biosynthesis (20); Secondary metabolism > terpenoids > cycloartenol biosynthesis (5); Secondary metabolism > terpenoids > carotenoid biosynthesis (18)
